EMBL GEMs Halioglobus japonicus NBRC 107739: genome-scale metabolic model of Halioglobus japonicus NBRC 107739
Built automatically with CarveMe from the RefSeq genome (Machado et al. 2018, PMID 30192979).

The model has 1537 reactions, 1156 metabolites and 716 genes. Metabolites by compartment: cytosol 825, periplasm 201, extracellular space 130.
The model file names no subsystems; reactions are grouped by the subsystem or pathway that their identifiers have in BiGG, VMH, KEGG or MetaCyc, so a group may be only a fragment of its pathway.

Subsystems (reactions, genes):
- Glycerophospholipid metabolism: 166, 24
- Exchange and demand reactions: 134, 0
- Cofactor and Prosthetic Group Biosynthesis: 132, 119
- Transport, Inner Membrane: 112, 27
- Cell Envelope Biosynthesis: 102, 45
- Nucleotide Salvage Pathway: 76, 47
- Alternate Carbon Metabolism: 72, 59
- Transport, Outer Membrane Porin: 64, 2
- Membrane Lipid Metabolism: 51, 32
- Lipopolysaccharide Biosynthesis / Recycling: 47, 22
- Arginine and proline metabolism: 33, 28
- Murein Recycling: 29, 19
- Transport: 27, 25
- Transport, extracellular: 27, 19
- Transport, Outer Membrane: 25, 13
- Reactions with no subsystem: 25, 16
- Purine and Pyrimidine Biosynthesis: 23, 24
- Valine, leucine, and isoleucine metabolism: 22, 18
- Inorganic Ion Transport and Metabolism: 21, 12
- Tyrosine, Tryptophan, and Phenylalanine Metabolism: 20, 20
- Lysine metabolism: 17, 8
- Oxidative Phosphorylation: 17, 26
- Methionine Metabolism: 16, 12
- Cysteine Metabolism: 13, 19
- Glycolysis / Gluconeogenesis: 13, 17
- Folate Metabolism: 12, 16
- Murein Biosynthesis: 12, 6
- Histidine metabolism: 11, 11
- PHAs Metabolism: 10, 1
- Threonine and Lysine Metabolism: 10, 10
- Pyruvate metabolism: 9, 12
- Citric Acid Cycle: 9, 11
- Glycine and Serine Metabolism: 9, 11
- Pentose phosphate pathway: 9, 7
- Nitrogen metabolism: 8, 9
- 4 hydroxyphenylacetate catabolism: 7, 1
- Aromatic Compounds Degradation, B Ketoadipate pathway: 7, 3
- Alanine and Aspartate Metabolism: 6, 10
- Glutamate metabolism: 6, 8
- Tyrosine metabolism: 5, 3
- Lipids: 5, 5
- Anaplerotic Reactions: 5, 4
- Fatty Acid Metabolism: 4, 2
- Amino acids and related molecules: 4, 2
- Valine, leucine and isoleucine degradation: 4, 3
- Glyoxylate Metabolism: 4, 2
- Glycine, serine, alanine, and threonine metabolism: 4, 4
- Methylglyoxal Metabolism: 4, 5
- NAD Metabolism: 4, 3
- Fatty Acid Degradation: 3, 6
- Riboflavin metabolism: 3, 5
- Propanoate metabolism: 3, 3
- Nucleotides and nucleic acids: 3, 1
- Amino Acid Metabolism: 3, 3
- Aromatic Compound degradation: 3, 2
- Folate biosynthesis: 3, 2
- Polyprenyl Metabolism: 3, 2
- Fatty acid activation: 3, 5
- Central Metabolism: 3, 5
- Galactose metabolism: 3, 0
- Vitamins and Cofactor Biosynthesis: 2, 2
- TCA cycle: 2, 2
- Alternate Carbon and Nitrogen source, Amines and Polyamines Metabolism: 2, 1
- Butanoate metabolism: 2, 1
- Other Amino Acid Metabolism: 2, 6
- Secondary transporters: 2, 0
- Purine metabolism: 2, 1
- Putative Transporters: 2, 1
- Carbohydrates and related molecules: 2, 1
- Glutathione metabolism: 2, 3
- Biomass and maintenance functions: 2, 3
- Gluconeogenesis: 2, 2
- Respiration: 2, 2
- Benzoate degradation: 1, 3
- Urea cycle and metabolism of amino groups: 1, 0
- Coenzymes and prosthetic groups: 1, 0
- Glycerolipid metabolism: 1, 1
- Ubiquinone Biosynthesis: 1, 1
- Transport, ABC system: 1, 0
- Pyrimidine metabolism: 1, 1
- Lysine biosynthesis: 1, 0
- Wood Ljungadhl Pathway: 1, 1
- Photosynthesis: 1, 0
- Glycolysis: 1, 0
- Membrane Metabolism: 1, 0
- Glyoxylate and dicarboxylate metabolism: 1, 3
- Terpenoid backbone biosynthesis: 1, 2
- Other: 1, 0
- Membrane bioenergetics: 1, 0
- Nitrite metabolism: 1, 1
- Arabinogalactan biosynthesis: 1, 0
- Nucleotides: 1, 1
- Glycine, serine and threonine metabolism: 1, 1
- Cofactor Metabolism: 1, 0
- Oxidoreduction of electron transfer metabolites: 1, 1
- Lipopolysaccharide biosynthesis: 1, 1
- Cofactor and Prosthetic Group Metabolism: 1, 4
- Tryptophan metabolism: 1, 1
- UREA CYCLE: 1, 3

Biomass reaction Biomass reaction: 0.000215957 10-Formyltetrahydrofolate + 0.497466 L-Alanine + 0.000215957 S-Adenosyl-L-methionine + 0.286451 L-Arginine + 0.233442 L-Asparagine + 0.233442 L-Aspartate + 52.4155 ATP + 0.00504062 Calcium + 0.00504062 Chloride + 0.000557809 Coenzyme A + 9.68419e-05 Co2+ + 0.129292 CTP + 0.000686609 Cu2+ + 0.0886878 L-Cysteine + 0.0253397 DATP + 0.0261638 DCTP + 0.0261638 DGTP + 0.0253397 DTTP + 0.000215957 Flavin adenine dinucleotide oxidized + 0.00650293 Fe2+ + 0.00756142 Fe3+ + 0.254849 L-Glutamine + 0.254849 L-Glutamate + 0.59329 Glycine + 0.208303 GTP + 47.0666 H2O + 0.0917461 L-Histidine + 0.281354 L-Isoleucine + 0.189029 Potassium + 0.436303 L-Leucine + 0.332324 L-Lysine + 0.148832 L-Methionine + 0.00840103 Magnesium + 0.000215957 5,10-Methylenetetrahydrofolate + 0.000669178 Mn2+ + 9.68419e-05 Menaquinol 8 + 0.00177318 Nicotinamide adenine dinucleotide + 0.000432883 Nicotinamide adenine dinucleotide phosphate + 0.179414 L-Phenylalanine + 0.214074 L-Proline + 0.000215957 Pyridoxal 5'-phosphate + 0.000215957 Riboflavin + 0.208977 L-Serine + 0.004201 Sulfate + 0.000215957 5,6,7,8-Tetrahydrofolate + 0.000215957 Thiamine diphosphate + 0.245675 L-Threonine + 0.0550478 L-Tryptophan + 0.133541 L-Tyrosine + 0.0968419 Undecaprenyl-diphospho-N-acetylmuramoyl-(N-acetylglucosamine)-L-ala-D-glu-meso-2,6-diaminopimeloyl-D-ala-D-ala + 0.139553 UTP + 0.409798 L-Valine + 0.000330231 Zinc => 52.2462 ADP + 52.2462 H+ + 52.242 Phosphate + 0.749462 Diphosphate